Organism: Pseudoprevotella muciniphila. Proteins placed by automatic annotation (unreviewed entries).

Member: 6-carboxytetrahydropterin synthase (EC 4.1.2.50). Genes: C7Y71_001780 (A0A5P8E4M6)
  7,8-dihydroneopterin 3'-triphosphate + H2O = 6-carboxy-5,6,7,8-tetrahydropterin + triphosphate + acetaldehyde + 2 H(+) [RHEA:27966]
Member: 7-carboxy-7-deazaguanine synthase (EC 4.3.99.3). Genes: queE (C7Y71_001775, A0A5P8E4B1)
  6-carboxy-5,6,7,8-tetrahydropterin + H(+) = 7-carboxy-7-carbaguanine + NH4(+) [RHEA:27974]
Member: 7-cyano-7-deazaguanine synthase (EC 6.3.4.20). Genes: queC (C7Y71_011820, A0A5P8E9Q8)
  7-carboxy-7-carbaguanine + NH4(+) + 2 ATP = 7-cyano-7-carbaguanine + 2 AMP + 2 diphosphate + 2 H(+) [RHEA:27982]

Pathway: 7-cyano-7-deazaguanine biosynthesis (purine metabolism) in Pseudoprevotella muciniphila.
